MapMan bin: Protein translocation > nucleus > nucleocytoplasmic transport > cargo receptor activities > export karyopherin (XPO1)
Species: Carpinus fangiana
Database: MapMan bin assignment (PLAZA 5.0)
Identifier: 23.5.1.2.9
Parent bin: Protein translocation > nucleus > nucleocytoplasmic transport > cargo receptor activities

Genes assigned to this bin (2):
- Cfa015878
- Cfa022457
